MapMan bin: Lipid metabolism > glycerolipid biosynthesis > phosphatidate > plastidial phosphatidate biosynthesis
Species: Brassica oleracea
Database: MapMan bin assignment (PLAZA 5.0)
Identifier: 5.2.1.1
Parent bin: Lipid metabolism > glycerolipid biosynthesis > phosphatidate
Child terms with annotated genes: Lipid metabolism > glycerolipid biosynthesis > phosphatidate > plastidial phosphatidate biosynthesis > dihydroxyacetone phosphate reductase (SFD1) (1); Lipid metabolism > glycerolipid biosynthesis > phosphatidate > plastidial phosphatidate biosynthesis > glycerol-3-phosphate acyltransferase (ATS1) (2); Lipid metabolism > glycerolipid biosynthesis > phosphatidate > plastidial phosphatidate biosynthesis > lysophosphatidate acyltransferase (ATS2) (1)

Lipid metabolism > glycerolipid biosynthesis > phosphatidate > plastidial phosphatidate biosynthesis > dihydroxyacetone phosphate reductase (SFD1) (1):
BolC4t28348H

Lipid metabolism > glycerolipid biosynthesis > phosphatidate > plastidial phosphatidate biosynthesis > glycerol-3-phosphate acyltransferase (ATS1) (2):
- BolC5t31883H
- BolC8t47999H

Lipid metabolism > glycerolipid biosynthesis > phosphatidate > plastidial phosphatidate biosynthesis > lysophosphatidate acyltransferase (ATS2) (1):
BolC7t46261H
